# Fatty acid degradation - Bacillus zhangzhouensis
KEGG pathway bzh00071
Organism: Bacillus zhangzhouensis (Prokaryotes > Bacteria > Bacilli > Bacillus)
The steps and any description are KEGG's general ones. This genome's genes are matched to them by orthology.
Only part of this genome's gene assignments is listed here.
Class: Metabolism > Lipid metabolism

## beta-Oxidation (module M00087, partly present)
1. Palmitoyl-CoA => trans-Hexadec-2-enoyl-CoA. Reaction R01279.
2. trans-Hexadec-2-enoyl-CoA <=> (S)-3-Hydroxyhexadecanoyl-CoA. (S)-3-Hydroxyhexadecanoyl-CoA <=> trans-Hexadec-2-enoyl-CoA + H2O (R04738, EC 4.2.1.17). Catalysed by enoyl-CoA hydratase: NF868_11740.
3. (S)-3-Hydroxyhexadecanoyl-CoA <=> 3-Oxopalmitoyl-CoA. (S)-3-Hydroxyhexadecanoyl-CoA + NAD+ <=> 3-Oxopalmitoyl-CoA + NADH + H+ (R04737, EC 1.1.1.35). Catalysed by 3-hydroxyacyl-CoA dehydrogenase: NF868_13870.
4. 3-Oxopalmitoyl-CoA <=> Tetradecanoyl-CoA + Acetyl-CoA. Tetradecanoyl-CoA + Acetyl-CoA <=> CoA + 3-Oxopalmitoyl-CoA (R03991, EC 2.3.1.16). Catalysed by acetyl-CoA acyltransferase: NF868_13865.
5. Tetradecanoyl-CoA => trans-Tetradec-2-enoyl-CoA. Reaction R03990.
6. trans-Tetradec-2-enoyl-CoA <=> (S)-3-Hydroxytetradecanoyl-CoA. (S)-3-Hydroxytetradecanoyl-CoA <=> trans-Tetradec-2-enoyl-CoA + H2O (R04740, EC 4.2.1.17). Catalysed by enoyl-CoA hydratase: NF868_11740.
7. (S)-3-Hydroxytetradecanoyl-CoA <=> 3-Oxotetradecanoyl-CoA. (S)-3-Hydroxytetradecanoyl-CoA + NAD+ <=> 3-Oxotetradecanoyl-CoA + NADH (R04739, EC 1.1.1.35). Catalysed by 3-hydroxyacyl-CoA dehydrogenase: NF868_13870.
8. 3-Oxotetradecanoyl-CoA <=> Lauroyl-CoA + Acetyl-CoA. Lauroyl-CoA + Acetyl-CoA <=> CoA + 3-Oxotetradecanoyl-CoA (R03858, EC 2.3.1.16). Catalysed by acetyl-CoA acyltransferase: NF868_13865.
9. Lauroyl-CoA => 2-trans-Dodecenoyl-CoA. Reaction R03857.
10. 2-trans-Dodecenoyl-CoA <=> (S)-3-Hydroxydodecanoyl-CoA. (S)-3-Hydroxydodecanoyl-CoA <=> 2-trans-Dodecenoyl-CoA + H2O (R04170, EC 4.2.1.17). Catalysed by enoyl-CoA hydratase: NF868_11740.
11. (S)-3-Hydroxydodecanoyl-CoA <=> 3-Oxododecanoyl-CoA. (S)-3-Hydroxydodecanoyl-CoA + NAD+ <=> 3-Oxododecanoyl-CoA + NADH + H+ (R04741, EC 1.1.1.35). Catalysed by 3-hydroxyacyl-CoA dehydrogenase: NF868_13870.
12. 3-Oxododecanoyl-CoA <=> Decanoyl-CoA + Acetyl-CoA. Decanoyl-CoA + Acetyl-CoA <=> CoA + 3-Oxododecanoyl-CoA (R04742, EC 2.3.1.16). Catalysed by acetyl-CoA acyltransferase: NF868_13865.
13. Decanoyl-CoA => trans-Dec-2-enoyl-CoA. Reaction R04754.
14. trans-Dec-2-enoyl-CoA <=> (S)-Hydroxydecanoyl-CoA. (S)-Hydroxydecanoyl-CoA <=> trans-Dec-2-enoyl-CoA + H2O (R04744, EC 4.2.1.17). Catalysed by enoyl-CoA hydratase: NF868_11740.
15. (S)-Hydroxydecanoyl-CoA <=> 3-Oxodecanoyl-CoA. (S)-Hydroxydecanoyl-CoA + NAD+ <=> 3-Oxodecanoyl-CoA + NADH + H+ (R04743, EC 1.1.1.35). Catalysed by 3-hydroxyacyl-CoA dehydrogenase: NF868_13870.
16. 3-Oxodecanoyl-CoA <=> Octanoyl-CoA + Acetyl-CoA. Octanoyl-CoA + Acetyl-CoA <=> CoA + 3-Oxodecanoyl-CoA (R03778, EC 2.3.1.16). Catalysed by acetyl-CoA acyltransferase: NF868_13865.
17. Octanoyl-CoA => trans-Oct-2-enoyl-CoA. Reaction R03777.
18. trans-Oct-2-enoyl-CoA <=> (S)-3-Hydroxyoctanoyl-CoA. (S)-3-Hydroxyoctanoyl-CoA <=> trans-Oct-2-enoyl-CoA + H2O (R04746, EC 4.2.1.17). Catalysed by enoyl-CoA hydratase: NF868_11740.
19. (S)-3-Hydroxyoctanoyl-CoA <=> 3-Oxooctanoyl-CoA. (S)-3-Hydroxyoctanoyl-CoA + NAD+ <=> 3-Oxooctanoyl-CoA + NADH + H+ (R04745, EC 1.1.1.35). Catalysed by 3-hydroxyacyl-CoA dehydrogenase: NF868_13870.
20. 3-Oxooctanoyl-CoA <=> Hexanoyl-CoA + Acetyl-CoA. Hexanoyl-CoA + Acetyl-CoA <=> CoA + 3-Oxooctanoyl-CoA (R04747, EC 2.3.1.16). Catalysed by acetyl-CoA acyltransferase: NF868_13865.
21. Hexanoyl-CoA => trans-Hex-2-enoyl-CoA. Reaction R04751.
22. trans-Hex-2-enoyl-CoA <=> (S)-Hydroxyhexanoyl-CoA. Reaction R04749.
23. (S)-Hydroxyhexanoyl-CoA <=> 3-Oxohexanoyl-CoA. (S)-Hydroxyhexanoyl-CoA + NAD+ <=> 3-Oxohexanoyl-CoA + NADH + H+ (R04748, EC 1.1.1.35). Catalysed by 3-hydroxyacyl-CoA dehydrogenase: NF868_13870.
24. 3-Oxohexanoyl-CoA <=> Butanoyl-CoA + Acetyl-CoA. Acetyl-CoA + Butanoyl-CoA <=> CoA + 3-Oxohexanoyl-CoA (R01177, EC 2.3.1.16, 2.3.1.9). Catalysed by acetyl-CoA C-acetyltransferase: NF868_10695; acetyl-CoA acyltransferase: NF868_13865.
25. Butanoyl-CoA => Crotonoyl-CoA. Reaction R01175.
26. Crotonoyl-CoA <=> (S)-3-Hydroxybutanoyl-CoA. (S)-3-Hydroxybutanoyl-CoA <=> Crotonoyl-CoA + H2O (R03026, EC 4.2.1.17). Catalysed by enoyl-CoA hydratase: NF868_11740.
27. (S)-3-Hydroxybutanoyl-CoA <=> Acetoacetyl-CoA. (S)-3-Hydroxybutanoyl-CoA + NAD+ <=> Acetoacetyl-CoA + NADH + H+ (R01975, EC 1.1.1.35). Catalysed by 3-hydroxyacyl-CoA dehydrogenase: NF868_13870.
28. Acetoacetyl-CoA <=> Acetyl-CoA. 2 Acetyl-CoA <=> CoA + Acetoacetyl-CoA (R00238, EC 2.3.1.16, 2.3.1.9). Catalysed by acetyl-CoA C-acetyltransferase: NF868_10695; acetyl-CoA acyltransferase: NF868_13865.

## Further reactions
  Hexadecanoic acid <=> Palmitoyl-CoA. ATP + Hexadecanoic acid + CoA <=> AMP + Palmitoyl-CoA + Diphosphate (R01280, EC 6.2.1.3). Catalysed by long-chain-fatty-acid---CoA ligase: NF868_04445, NF868_11750.
  Primary alcohol <=> Aldehyde. Primary alcohol + NAD+ <=> Aldehyde + NADH + H+ (R00623, EC 1.1.1.1). Catalysed by S-(hydroxymethyl)glutathione dehydrogenase / alcohol dehydrogenase: NF868_01380.
  Aldehyde <=> Fatty acid. Aldehyde + NAD+ + H2O <=> Fatty acid + NADH + H+ (R00631, EC 1.2.1.3). Catalysed by aldehyde dehydrogenase (NAD+): NF868_08340, NF868_15910.
  Fatty acid => alpha-Hydroxy fatty acid. [Reduced NADPH---hemoprotein reductase] + Fatty acid + Oxygen <=> alpha-Hydroxy fatty acid + [Oxidized NADPH---hemoprotein reductase] + H2O (R04121, EC 1.14.14.1). Catalysed by cytochrome P450 / NADPH-cytochrome P450 reductase: NF868_07735.

## Modules complete in this genome
  beta-Oxidation, acyl-CoA synthesis (M00086)
